L-proline biosynthesis in Lacicoccus alkaliphilus DSM 16010

Class: Amino-acid biosynthesis. Proteins placed by automatic annotation (unreviewed entries).

Sub-pathway: L-glutamate 5-semialdehyde from L-glutamate
Step 1 of 2: glutamate 5-kinase (EC 2.7.2.11). Genes: proB (SAMN02745189_02458, A0A1M7K4U8)
  L-glutamate + ATP = L-glutamyl 5-phosphate + ADP [RHEA:14877]
Step 2 of 2: glutamate-5-semialdehyde dehydrogenase (EC 1.2.1.41). Genes: proA (SAMN02745189_02459, A0A1M7K588)
  L-glutamate 5-semialdehyde + phosphate + NADP(+) = L-glutamyl 5-phosphate + NADPH + H(+) [RHEA:19541]

Sub-pathway: L-glutamate 5-semialdehyde from L-ornithine
Step 1 of 1: ornithine aminotransferase (EC 2.6.1.13). Genes: rocD (SAMN02745189_01481, A0A1M7FLZ8)
  a 2-oxocarboxylate + L-ornithine = L-glutamate 5-semialdehyde + an L-alpha-amino acid [RHEA:13877]

Sub-pathway: L-proline from L-glutamate 5-semialdehyde
Step 1 of 1: pyrroline-5-carboxylate reductase (EC 1.5.1.2). Genes: proC (SAMN02745189_01264, A0A1M7EMT1)
  L-proline + NAD(+) = (S)-1-pyrroline-5-carboxylate + NADH + 2 H(+) [RHEA:14105]
  L-proline + NADP(+) = (S)-1-pyrroline-5-carboxylate + NADPH + 2 H(+) [RHEA:14109]
